One subsystem of KBase model GCF_000230715.2, a genome-scale metabolic model of Natronobacterium gregoryi SP2: 19 reactions and 16 genes.
The model file names no subsystems; reactions are grouped by the subsystem or pathway that their identifiers have in BiGG, VMH, KEGG or MetaCyc, so a group may be only a fragment of its pathway.

reaction | equation | compartment | EC | gene rule | PMID
ATP:shikimate 3-phosphotransferase | ATP + Shikimate ⇌ ADP + H+ + 3-phosphoshikimate | cytosol | 2.7.1.71 | NATGR_RS17245 | -
Phosphoenolpyruvate:3-phosphoshikimate 5-O-(1-carboxyvinyl)-transferase | Phosphoenolpyruvate + 3-phosphoshikimate ⇌ Phosphate + 5-O--1-Carboxyvinyl-3-phosphoshikimate | cytosol | 2.5.1.19 | aroA | -
5-O-(1-Carboxyvinyl)-3-phosphoshikimate phosphate-lyase (chorismate-forming) | 5-O--1-Carboxyvinyl-3-phosphoshikimate → Phosphate + Chorismate | cytosol | 4.2.3.5 | aroC | -
Chorismate pyruvate-lyase (amino-accepting) | L-Glutamine + Chorismate → Pyruvate + L-Glutamate + H+ + Anthranilate | cytosol | 4.1.3.27 | trpG and trpE | -
N-(5-Phospho-D-ribosyl)anthranilate:pyrophosphate phosphoribosyl-transferase | Anthranilate + PRPP → PPi + H+ + N-5-phosphoribosyl-anthranilate | cytosol | 2.4.2.18 | trpD | -
N-(5-Phospho-beta-D-ribosyl)anthranilate ketol-isomerase | N-5-phosphoribosyl-anthranilate ⇌ 1-(2-carboxyphenylamino)-1-deoxyribulose 5-phosphate | cytosol | 5.3.1.24 | NATGR_RS18235 | -
1-(2-Carboxyphenylamino)-1-deoxy-D-ribulose-5-phosphate carboxy-lyase(cyclizing) | H+ + 1-(2-carboxyphenylamino)-1-deoxyribulose 5-phosphate → H2O + CO2 + Indoleglycerol phosphate | cytosol | 4.1.1.48 | trpC | -
(1S,2R)-1-C-(indol-3-yl)glycerol 3-phosphate D-glyceraldehyde-3-phosphate-lyase | Indoleglycerol phosphate ⇌ Glyceraldehyde3-phosphate + indol | cytosol | 4.1.2.8, 4.2.1.20 | trpB and trpA and trpB | -
L-serine hydro-lyase (adding indole; L-tryptophan-forming) | L-Serine + indol → H2O + L-Tryptophan | cytosol | 4.2.1.122, 4.2.1.20 | trpB and trpA and trpB | -
chorismate pyruvate-lyase (amino-accepting; anthranilate-forming) | NH3 + Chorismate → H2O + Pyruvate + H+ + Anthranilate | cytosol | 4.1.3.27 | trpG and trpE | -
Chorismate pyruvatemutase | Chorismate → Prephenate | cytosol | 5.4.99.5 | - | -
Prephenate:NAD+ oxidoreductase(decarboxylating) | NAD + Prephenate → NADH + CO2 + p-hydroxyphenylpyruvate | cytosol | 1.3.1.12 | NATGR_RS01100 | -
Prephenate:NADP+ oxidoreductase(decarboxylating) | NADP + Prephenate → NADPH + CO2 + p-hydroxyphenylpyruvate | cytosol | 1.3.1.13 | NATGR_RS01100 | -
prephenate hydro-lyase (decarboxylating; phenylpyruvate-forming) | H+ + Prephenate → H2O + CO2 + Phenylpyruvate | cytosol | 4.2.1.51, 4.2.1.91 | pheA | -
L-arogenate:2-oxoglutarate aminotransferase | Oxaloacetate + Pretyrosine ⇌ L-Aspartate + Prephenate | cytosol | 2.6.1.57, 2.6.1.78 | hisC | -
Shikimate:NADP+ 3-oxidoreductase | NADP + Shikimate ⇌ NADPH + H+ + 3-Dehydroshikimate | cytosol | 1.1.1.25, 1.1.1.282 | NATGR_RS04580 | -
Phosphoenolpyruvate:D-erythrose-4-phosphate C-(1-carboxyvinyl)transferase (phosphate hydrolysing, 2-carboxy-2-oxoethyl-forming) | H2O + Phosphoenolpyruvate + D-Erythrose4-phosphate → Phosphate + DAHP | cytosol | 2.5.1.54, 4.1.2.15 | - | -
2-Dehydro-3-deoxy-D-arabino-heptonate 7-phosphate phosphate-lyase (cyclyzing) | DAHP → Phosphate + 5-Dehydroquinate | cytosol | 4.2.3.4 | NATGR_RS05000 | -
3-Dehydroquinate hydro-lyase | 5-Dehydroquinate → H2O + 3-Dehydroshikimate | cytosol | 4.2.1.10 | NATGR_RS05035 | -

Genes: trpB, trpA, NATGR_RS17245, NATGR_RS01100, NATGR_RS05000, trpG, trpE, NATGR_RS04580, pheA, aroC, hisC, NATGR_RS18235, trpD, aroA, NATGR_RS05035, trpC

Subsystem: Phenylalanine, tyrosine and tryptophan biosynthesis